Organism: Lotus japonicus
Source: MapMan bin assignment (MapMan store resource 543)

Subgroup 1 (5):
lotjagi2g1v0283600, lotjagi3g1v0042000, lotjagi3g1v0158100, lotjagi3g1v0241200, lotjagi5g1v0268900

Regulatory PPC-phosphorylating kinase (2):
lotjagi1g1v0785600, lotjagi5g1v0207800

MapMan bin: Photosynthesis > CAM/C4 photosynthesis > phosphoenolpyruvate (PEP) carboxylase activity
Identifier: 1.4.1
Parent bin: Photosynthesis > CAM/C4 photosynthesis
Child terms with annotated genes: Photosynthesis > CAM/C4 photosynthesis > phosphoenolpyruvate (PEP) carboxylase activity > PEP carboxylase (PPC) (5); Photosynthesis > CAM/C4 photosynthesis > phosphoenolpyruvate (PEP) carboxylase activity > regulatory PPC-phosphorylating kinase (PPCK) (2)
